DUMP biosynthesis in Acetatifactor muris

Class: Pyrimidine metabolism. Proteins placed by automatic annotation (unreviewed entries).

Sub-pathway: dUMP from dCTP
Step 1 of 1: dCTP deaminase (dUMP-forming) (EC 3.5.4.30). Genes: dcd (AMURIS_02263, A0A2K4ZGH9)
  dCTP + 2 H2O = dUMP + NH4(+) + diphosphate [RHEA:19205]
